S-adenosyl-L-methionine biosynthesis in Spirosoma pollinicola

Class: Amino-acid biosynthesis. Proteins placed by automatic annotation (unreviewed entries).

Sub-pathway: S-adenosyl-L-methionine from L-methionine
Step 1 of 1: methionine adenosyltransferase (EC 2.5.1.6). Genes: metK (CWM47_09260, A0A2K8YWR6)
  L-methionine + ATP + H2O = S-adenosyl-L-methionine + phosphate + diphosphate [RHEA:21080]
